Organism: Dongia mobilis. Proteins placed by automatic annotation (unreviewed entries).

Sub-pathway: isocitrate from oxaloacetate
Step 1 of 2: citrate synthase (unknown stereospecificity) (EC 2.3.3.16); citrate (Si)-synthase (EC 2.3.3.1). Genes: A8950_3774 (A0A4R6WGR8)
  oxaloacetate + acetyl-CoA + H2O = citrate + CoA + H(+) [RHEA:16845]
Step 2 of 2: aconitate hydratase (EC 4.2.1.3); 2-methylisocitrate dehydratase (EC 4.2.1.99). Genes: A8950_1830 (A0A4R6WT07)
  citrate = D-threo-isocitrate [RHEA:10336]
  (2S,3R)-3-hydroxybutane-1,2,3-tricarboxylate = 2-methyl-cis-aconitate + H2O [RHEA:17941]

Sub-pathway: succinate from succinyl-CoA (ligase route)
Step 1 of 1: succinate--CoA ligase (ADP-forming) (EC 6.2.1.5); succinate--CoA ligase (GDP-forming) (EC 6.2.1.4). Genes: sucD (A8950_3685, A0A4R6WCZ0), sucD (A8950_2015, A0A4R6WMS5)
  succinate + ATP + CoA = succinyl-CoA + ADP + phosphate [RHEA:17661]
  GTP + succinate + CoA = succinyl-CoA + GDP + phosphate [RHEA:22120]
Step 1 of 1: succinate--CoA ligase (ADP-forming) (EC 6.2.1.5); succinate--CoA ligase (GDP-forming) (EC 6.2.1.4); malate--CoA ligase (EC 6.2.1.9). Genes: sucC (A8950_3686, A0A4R6WIQ4), sucC (A8950_2016, A0A4R6WT00)
  succinate + ATP + CoA = succinyl-CoA + ADP + phosphate [RHEA:17661]
  GTP + succinate + CoA = succinyl-CoA + GDP + phosphate [RHEA:22120]
  (S)-malate + ATP + CoA = (S)-malyl-CoA + ADP + phosphate [RHEA:26193]

Sub-pathway: fumarate from succinate (eukaryal route)
Step 1 of 1: succinate dehydrogenase (EC 1.3.5.1). Genes: A8950_1929 (A0A4R6WM91), A8950_1930 (A0A4R6WT99)
  a quinone + succinate = fumarate + a quinol [RHEA:40523]

Sub-pathway: (S)-malate from fumarate
Step 1 of 1: fumarate hydratase (EC 4.2.1.2). Genes: fumC (A8950_3449, A0A4R6WFX7)
  (S)-malate = fumarate + H2O [RHEA:12460]

Not placed at a step:
Other members. Genes: A8950_1928 (A0A4V3DEL4)

Pathway: tricarboxylic acid cycle (carbohydrate metabolism) in Dongia mobilis.
